# Folate transport and metabolism - Pseudomonas chlororaphis PA23
KEGG pathway pch04981
Organism: Pseudomonas chlororaphis PA23 (Prokaryotes > Bacteria > other Gammaproteobacteria > Pseudomonas)
The steps and any description are KEGG's general ones. This genome's genes are matched to them by orthology.
Class: Organismal Systems > Digestive system

[Genes]
  EY04_30860: 5-formyltetrahydrofolate cyclo-ligase [K01934; EC 6.3.3.2]
  EY04_31235: diacylglycerol kinase [K00287; EC 1.5.1.3]
  glyA (EY04_25500): serine hydroxymethyltransferase [K00600; EC 2.1.2.1]
  glyA (EY04_27160): serine hydroxymethyltransferase [K00600; EC 2.1.2.1]
  glyA (EY04_31965): serine hydroxymethyltransferase [K00600; EC 2.1.2.1]
  thyA (EY04_31180): thymidylate synthase [K00560; EC 2.1.1.45]
  EY04_18860: methionine synthase [K00548; EC 2.1.1.13]
